Pathway: Nicotinate and nicotinamide metabolism - Thermanaerovibrio acidaminovorans
KEGG pathway tai00760
Organism: Thermanaerovibrio acidaminovorans (Prokaryotes > Bacteria > Synergistota > Thermanaerovibrio)
Projected from a reference pathway through KEGG orthologs, so not all of it need apply to this organism.
Class: Metabolism > Metabolism of cofactors and vitamins

[NAD biosynthesis, aspartate => quinolinate => NAD (module M00115, complete in this genome)]
(1) L-Aspartate => Iminoaspartate. L-Aspartate + Oxygen <=> Iminoaspartate + Hydrogen peroxide (R00481, EC 1.4.3.16). Catalysed by L-aspartate oxidase: Taci_1756.
(2) Iminoaspartate => Quinolinate. Quinolinate + 2 H2O + Orthophosphate <=> Iminoaspartate + Glycerone phosphate (R04292, EC 2.5.1.72). Catalysed by quinolinate synthase: Taci_1757.
(3) Quinolinate => Nicotinate D-ribonucleotide. Nicotinate D-ribonucleotide + Diphosphate + CO2 <=> Quinolinate + 5-Phospho-alpha-D-ribose 1-diphosphate (R03348, EC 2.4.2.19). Catalysed by nicotinate-nucleotide pyrophosphorylase (carboxylating): Taci_1755.
(4) Nicotinate D-ribonucleotide <=> Deamino-NAD+. ATP + Nicotinate D-ribonucleotide <=> Diphosphate + Deamino-NAD+ (R03005, EC 2.7.7.18). Catalysed by nicotinate-nucleotide adenylyltransferase: Taci_0894.
(5) Deamino-NAD+ => NAD+. ATP + Deamino-NAD+ + Ammonia <=> AMP + Diphosphate + NAD+ (R00189, EC 6.3.1.5). Catalysed by NAD+ synthase: Taci_0926.

[Further reactions]
- Nicotinate D-ribonucleotide <=> Nicotinate. Nicotinate D-ribonucleotide + Diphosphate + ADP + Orthophosphate <=> Nicotinate + 5-Phospho-alpha-D-ribose 1-diphosphate + ATP + H2O + H+ (R01724, EC 6.3.4.21). Catalysed by nicotinate phosphoribosyltransferase: Taci_1529.
- Nicotinate D-ribonucleotide => Nicotinate D-ribonucleoside. Nicotinate D-ribonucleotide + H2O <=> Nicotinate D-ribonucleoside + Orthophosphate (R03346, EC 3.1.3.5). Catalysed by 5'/3'-nucleotidase: Taci_0752; 5'-nucleotidase / UDP-sugar diphosphatase: Taci_0441.
- Nicotinate D-ribonucleoside <=> Nicotinate. Nicotinate D-ribonucleoside + Orthophosphate <=> Nicotinate + alpha-D-Ribose 1-phosphate + H+ (R02295, EC 2.4.2.1). Catalysed by purine-nucleoside phosphorylase: Taci_1022.
- Deamino-NAD+ => Nicotinate D-ribonucleotide. Deamino-NAD+ + H2O <=> AMP + Nicotinate D-ribonucleotide (R03004, EC 3.6.1.9). Catalysed by nucleoside triphosphate diphosphatase: Taci_1071.
- Nicotinamide => Nicotinate. Nicotinamide + H2O <=> Nicotinate + Ammonia (R01268, EC 3.5.1.19). Catalysed by nicotinamidase/pyrazinamidase: Taci_1444.
- NAD+ => Nicotinamide D-ribonucleotide. NAD+ + H2O <=> AMP + Nicotinamide D-ribonucleotide (R00103, EC 3.6.1.9). Catalysed by nucleoside triphosphate diphosphatase: Taci_1071.
- Nicotinamide D-ribonucleotide <=> NAD+. ATP + Nicotinamide D-ribonucleotide <=> Diphosphate + NAD+ (R00137, EC 2.7.7.18). Catalysed by nicotinate-nucleotide adenylyltransferase: Taci_0894.
- NAD+ => NADP+. ATP + NAD+ <=> ADP + NADP+ (R00104, EC 2.7.1.23). Catalysed by NAD+ kinase: Taci_0900.
- NAD+ => Nicotinamide. NAD+ + Histone N6-acetyl-L-lysine + H2O <=> Nicotinamide + Histone-L-lysine + O-Acetyl-ADP-ribose + H+ (R10633, EC 2.3.1.286). Catalysed by NAD-dependent protein deacetylase/lipoamidase: Taci_0362.
- NAD+ => Nicotinamide. NAD+ + Protein N6-acetyl-L-lysine + H2O <=> Nicotinamide + Protein lysine + O-Acetyl-ADP-ribose + H+ (R10634, EC 2.3.1.286). Catalysed by NAD-dependent protein deacetylase/lipoamidase: Taci_0362.
- Nicotinamide D-ribonucleotide => Nicotinate D-ribonucleotide. Nicotinamide D-ribonucleotide + H2O <=> Nicotinate D-ribonucleotide + Ammonia (R02322, EC 3.5.1.42). Catalysed by nicotinamide-nucleotide amidase: Taci_1660.
- Nicotinamide D-ribonucleotide => Nicotinamide-beta-riboside. Nicotinamide D-ribonucleotide + H2O <=> Nicotinamide-beta-riboside + Orthophosphate (R02323, EC 3.1.3.5). Catalysed by 5'/3'-nucleotidase: Taci_0752; 5'-nucleotidase / UDP-sugar diphosphatase: Taci_0441.
- Nicotinamide-beta-riboside <=> Nicotinamide. Nicotinamide-beta-riboside + Orthophosphate <=> Nicotinamide + alpha-D-Ribose 1-phosphate (R02294, EC 2.4.2.1). Catalysed by purine-nucleoside phosphorylase: Taci_1022.

[Modules complete in this genome]
- NAD biosynthesis, aspartate => quinolinate => NAD (M00115)
